# Xylene degradation - Streptomyces solicathayae
KEGG pathway ssli00622
Organism: Streptomyces solicathayae (Prokaryotes > Bacteria > Actinomycetota > Streptomyces)
Derived from the reference map by orthology, which does not show that the pathway is active here.
Only part of this genome's gene assignments is listed here.
Class: Metabolism > Xenobiotics biodegradation and metabolism

Reactions:
- 4-Hydroxy-2-oxopentanoate => Pyruvate + Acetaldehyde. Acetaldehyde + Pyruvate <=> 4-Hydroxy-2-oxopentanoate (R00750, EC 4.1.3.39). Catalysed by 4-hydroxy 2-oxovalerate aldolase: dmpG (R2D22_27785).
